Organism: Bipolaricaulis sanaerobius (SeqCode). Proteins placed by automatic annotation (unreviewed entries).

Sub-pathway: UDP from UMP (UMPK route)
Step 1 of 1: UMP kinase (EC 2.7.4.22). Genes: pyrH (BARAN1_0558, A0A2X3KJK6)
  UMP + ATP = UDP + ADP [RHEA:24400]

Sub-pathway: CTP from UDP
Step 2 of 2: CTP synthase (glutamine hydrolyzing) (EC 6.3.4.2). Genes: pyrG (BARAN1_0058, A0A2X3K4R6)
  UTP + L-glutamine + ATP + H2O = CTP + L-glutamate + ADP + phosphate + 2 H(+) [RHEA:26426]
  L-glutamine + H2O = L-glutamate + NH4(+) [RHEA:15889]
  UTP + NH4(+) + ATP = CTP + ADP + phosphate + 2 H(+) [RHEA:16597]

Pathway: CTP biosynthesis via de novo pathway (pyrimidine metabolism) in Bipolaricaulis sanaerobius (SeqCode).
